Regulon: PH01000176G0870 targets
Species: Phyllostachys heterocycla
Database: PlantRegMap
Method: promoter motif matches that lie in conserved elements or pass the FunTFBS conservation filter

Targets with a functional binding site (FunTFBS) (13):
PH01000360G0870, PH01000420G0250, PH01000635G0370, PH01000646G0440, PH01000778G0570, PH01000778G0580, PH01001324G0350, PH01001375G0170, PH01001379G0280, PH01002392G0110, PH01003494G0140, PH01003660G0120, PH01004612G0030

Targets with a motif in a conserved element (50):
PH01003604G0060, PH01000225G0960, PH01000316G1140, PH01000414G0910, PH01007879G0010, PH01001575G0120, PH01003868G0040, PH01002562G0020, PH01000397G0040, PH01006172G0010, PH01000009G1680, PH01000298G0510, PH01000006G1440, PH01000062G1290, PH01001965G0390, PH01001624G0290, PH01000051G0440, PH01001633G0060, PH01000133G0330, PH01000256G0230, PH01000187G0270, PH01000799G0120, PH01000086G0640, PH01000353G1180, PH01001246G0030,
PH01000009G1670, PH01000104G1110, PH01000413G0940, PH01002900G0150, PH01001679G0320, PH01001052G0590, PH01000413G0890, PH01001481G0410, PH01004980G0030, PH01000073G0750, PH01001378G0360, PH01001473G0270, PH01000084G1520, PH01000421G0480, PH01002342G0080, PH01002546G0060, PH01000109G1170, PH01000528G0070, PH01002089G0140, PH01001749G0220, PH01000622G0470, PH01000158G0510, PH01005628G0040, PH01002391G0110, PH01000784G0180
